Propanoate metabolism - Aceticella autotrophica
KEGG pathway aaut00640
Organism: Aceticella autotrophica (Prokaryotes > Bacteria > Clostridia > Aceticella)
Genes are placed on KEGG's reference pathway by orthology. The organism may not use every step.
Only part of this genome's gene assignments is listed here.
Class: Metabolism > Carbohydrate metabolism

Reactions:
* Propanoyl phosphate <=> Propanoyl-CoA. Propanoyl-CoA + Orthophosphate <=> Propanoyl phosphate + CoA (R00921, EC 2.3.1.8). Catalysed by phosphate acetyltransferase: pta (ACETAC_06980).
* Enzyme N6-(dihydrolipoyl)lysine => Enzyme N6-(lipoyl)lysine. Enzyme N6-(dihydrolipoyl)lysine + NAD+ <=> Enzyme N6-(lipoyl)lysine + NADH + H+ (R07618, EC 1.8.1.4). Catalysed by dihydrolipoyl dehydrogenase: lpdA (ACETAC_02245), lpdA (ACETAC_10560).
* Propanoate <=> Propanoyl phosphate. ATP + Propanoate <=> ADP + Propanoyl phosphate (R01353, EC 2.7.2.1). Catalysed by acetate kinase: ACETAC_06975.
* Acetyl-CoA => Malonyl-CoA. ATP + Acetyl-CoA + HCO3- <=> ADP + Orthophosphate + Malonyl-CoA (R00742, EC 6.4.1.2). Catalysed by acetyl-CoA carboxylase, biotin carboxylase subunit: accC (ACETAC_02300).
